Carbapenem biosynthesis - Oscillatoria nigro-viridis
KEGG pathway oni00332
Organism: Oscillatoria nigro-viridis (Prokaryotes > Bacteria > Cyanobacteriota > Phormidium)
Genes are placed on KEGG's reference pathway by orthology. The organism may not use every step.
Class: Metabolism > Biosynthesis of other secondary metabolites

Carbapenems are broad-spectrum beta-lactam antibiotics, which are often considered as the antibiotics of last resort. A naturally occurring carbapenem, thienamycin, was first discovered in Streptomyces cattleya. This diagram shows how a simple carbapenem, carbapenem-3-carboxylate, is synthesized from malonyl-CoA and pyrroline-5-carboxylate. For structurally complex carbapenems, such as thienamycin, olivanic acid, epi-thienamycin and carbapenems of the OA-6129 group, uncertainty remains about the mechanism and timing for the inversion of the C-5 carbapenam bridgehead, the desaturation of the C-2/C-3 bond and the attachment of the C-2 and C-6 side chains.

Reactions
L-Glutamate => L-Glutamyl 5-phosphate. ATP + L-Glutamate <=> ADP + L-Glutamyl 5-phosphate (R00239, EC 2.7.2.11). Catalysed by glutamate 5-kinase: Osc7112_0811.
L-Glutamyl 5-phosphate => L-Glutamate 5-semialdehyde. L-Glutamate 5-semialdehyde + Orthophosphate + NADP+ <=> L-Glutamyl 5-phosphate + NADPH + H+ (R03313, EC 1.2.1.41). Catalysed by glutamate-5-semialdehyde dehydrogenase: Osc7112_1493, Osc7112_5024.
